Glyoxylate Metabolism in Vibrio ezurae NBRC 102218
Subsystem of EMBL GEMs Vibrio ezurae NBRC 102218, a genome-scale metabolic model of Vibrio ezurae NBRC 102218. It holds 3 reactions and 2 genes.
The model file names no subsystems; reactions are grouped by the subsystem or pathway that their identifiers have in BiGG, VMH, KEGG or MetaCyc, so a group may be only a fragment of its pathway.

reaction | equation | compartment | EC | gene rule | PMID
Glycerate kinase | ATP + (R)-Glycerate -> 3-Phospho-D-glycerate + ADP + H+ | cytosol | 2.7.1.31 | WP_021712656.1 | -
Glycolate dehydrogenase (NAD) | Glyoxylate + H+ + NADH -> Glycolate + NAD+ | cytosol | 1.1.1.79 | WP_021714640.1 | -
Glycolate dehydrogenase (NADP) | Glyoxylate + H+ + NADPH -> Glycolate + NADP+ | cytosol | 1.1.1.79 | WP_021714640.1 | -

Genes: WP_021712656.1, WP_021714640.1